# Novobiocin biosynthesis - Nocardioides jishulii
KEGG pathway noi00401
Organism: Nocardioides jishulii (Prokaryotes > Bacteria > Actinomycetota > Nocardioides)
The steps and any description are KEGG's general ones. This genome's genes are matched to them by orthology.
Only part of this genome's gene assignments is listed here.
Class: Metabolism > Biosynthesis of other secondary metabolites

Reactions:
L-Tyrosine <=> 3-(4-Hydroxyphenyl)pyruvate. L-Tyrosine + 2-Oxoglutarate <=> 3-(4-Hydroxyphenyl)pyruvate + L-Glutamate (R00734, EC 2.6.1.1, 2.6.1.9). Catalysed by aspartate aminotransferase: FCL41_14610; histidinol-phosphate aminotransferase: FCL41_00945, FCL41_06375.
Prephenate => 3-(4-Hydroxyphenyl)pyruvate. Prephenate + NAD+ <=> 3-(4-Hydroxyphenyl)pyruvate + CO2 + NADH + H+ (R01728, EC 1.3.1.12). Catalysed by prephenate dehydrogenase: FCL41_07330.
